Organism: Salipaludibacillus neizhouensis. Proteins placed by automatic annotation (unreviewed entries).

Sub-pathway: phosphatidylglycerol from CDP-diacylglycerol
Step 1 of 2: CDP-diacylglycerol--glycerol-3-phosphate 1-phosphatidyltransferase (EC 2.7.8.5). Genes: pgsA (CR203_03200, A0A3A9KER1), pgsA (CR203_24400, A0A3A9KIT0)
  a CDP-1,2-diacyl-sn-glycerol + sn-glycerol 3-phosphate = a 1,2-diacyl-sn-glycero-3-phospho-(1'-sn-glycero-3'-phosphate) + CMP + H(+) [RHEA:12593]

Pathway: phosphatidylglycerol biosynthesis (phospholipid metabolism) in Salipaludibacillus neizhouensis.
